Quorum sensing - Corynebacterium kroppenstedtii
KEGG pathway ckp02024
Organism: Corynebacterium kroppenstedtii (Prokaryotes > Bacteria > Actinomycetota > Corynebacterium)
Projected from a reference pathway through KEGG orthologs, so not all of it need apply to this organism.
Class: Cellular Processes > Cellular community - prokaryotes

## Interactions and regulation (reference wiring, genes placed by orthology)
- ckrop_1509 [luxS] is linked to R-THMF (relation type not given).

## Genes
- ckrop_1509: putative S-ribosylhomocysteine lyase [K07173; EC 4.4.1.21]
- trpE (ckrop_0793): anthranilate synthase component I [K01657; EC 4.1.3.27]
- ckrop_0725: phospho-2-dehydro-3-deoxyheptonate aldolase [K01626; EC 2.5.1.54]
- aroF (ckrop_0566): phospho-2-dehydro-3-deoxyheptonate aldolase [K01626; EC 2.5.1.54]
- fadD2 (ckrop_1328): acyl-CoA synthetase [K01897; EC 6.2.1.3]
- fadD3 (ckrop_1928): acyl-CoA synthetase [K01897; EC 6.2.1.3]
- glxR (ckrop_2008): transcriptional regulator, Crp family [K10914]
- ribD (ckrop_0978): diaminohydroxyphosphoribosylaminopyrimidinedeami nase [K11752; EC 3.5.4.26, 1.1.1.193]
- ckrop_0089: ABC-type transport system, substrate-binding protein [K15580]
- ckrop_0090: ABC-type transport system, permease protein [K15581]
- ckrop_0091: ABC-type transport system, permease protein [K15582]
- ckrop_0092: ABC-type transport system, ATP-binding protein [K10823]
- ckrop_1084: ABC-type transport system, substrate-binding protein [K02035]
- dciAE (ckrop_1025): ABC-type transport system, substrate-binding protein [K02035]
- ckrop_1334: ABC-type transport system, substrate-binding component [K02035]
- ckrop_1335: ABC-type transport system, permease protein [K02033]
- ckrop_1451: ABC-type transport system, permease protein [K02033]
- ckrop_1085: ABC-type transport system, permease protein [K02033]
- ckrop_1453: ABC-type transport system, permease protein [K02034]
- ckrop_1336: ABC-type transport system, ATP-binding protein [K02031]
- ckrop_1456: ABC-type transport system, ATP-binding protein [K02031]
- yidC (ckrop_2118): preprotein translocase subunit [K03217]
- ckrop_0102: putative membrane protein [K03217]
- secE (ckrop_1881): preprotein translocase subunit [K03073]
- secG (ckrop_0964): protein-export membrane protein [K03075]
- ckrop_1790: preprotein translocase SecY subunit [K03076]
- secN (ckrop_1028): preprotein translocase subunit [K03210]
- secA (ckrop_1500): preprotein translocase subunit [K03070; EC 7.4.2.8]
- ckrop_0867: preprotein translocase SecA2 subunit [K03070; EC 7.4.2.8]
- ckrop_1191: signal recognition particle receptor [K03110]
- ckrop_1185: signal recognition particle protein [K03106; EC 3.6.5.4]
